Heme O biosynthesis in Erythrobacter mangrovi

Class: Porphyrin-containing compound metabolism. Proteins placed by automatic annotation (unreviewed entries).

Sub-pathway: heme O from protoheme
Step 1 of 1: heme o synthase (EC 2.5.1.141). Genes: ctaB (HQR01_00290, A0A7D3XN02)
  heme b + (2E,6E)-farnesyl diphosphate + H2O = Fe(II)-heme o + diphosphate [RHEA:28070]
